Phosphatidylinositol phosphate biosynthesis in Aeromicrobium flavum

Class: Phospholipid metabolism. Proteins placed by automatic annotation (unreviewed entries).

Member. Genes: AFL01nite_03560 (A0A512HRE8)
  1,2-di-(9Z-octadecenoyl)-sn-glycero-3-cytidine-5'-diphosphate + 1D-myo-inositol 3-phosphate = 1,2-di-(9Z-octadecenoyl)-sn-glycero-3-phospho-(1D-myo-inositol-3-phosphate) + CMP + H(+) [RHEA:61216]
  a CDP-1,2-diacyl-sn-glycerol + 1D-myo-inositol 3-phosphate = a 1,2-diacyl-sn-glycero-3-phospho-(1D-myo-inositol-3-phosphate) + CMP + H(+) [RHEA:60504]
